Organism: Aquabacter spiritensis. Proteins placed by automatic annotation (unreviewed entries).

Sub-pathway: heme O from protoheme
Step 1 of 1: heme o synthase (EC 2.5.1.141). Genes: ctaB (EDC64_10911, A0A4R3LSW5)
  heme b + (2E,6E)-farnesyl diphosphate + H2O = Fe(II)-heme o + diphosphate [RHEA:28070]

Pathway: heme O biosynthesis (porphyrin-containing compound metabolism) in Aquabacter spiritensis.
